Organism: Helianthus annuus
Source: MapMan bin assignment (PLAZA 5.0)

Monomeric carboxylase (2):
HanXRQChr11g0320961, HanXRQChr05g0147241

Polymeric carboxylase complex (18):
HanXRQChr01g0020371, HanXRQChr10g0289251, HanXRQCPg0580021, HanXRQChr10g0283541, HanXRQChr01g0028581, HanXRQChr10g0284231, HanXRQChr11g0326811, HanXRQChr10g0291431, HanXRQChr16g0502301, HanXRQChr15g0463881, HanXRQChr02g0044911, HanXRQChr14g0458781, HanXRQChr17g0565491, HanXRQChr10g0286971, HanXRQChr02g0042491, HanXRQChr05g0157241, HanXRQChr15g0463991, HanXRQChr09g0270201

MapMan bin: Lipid metabolism > fatty acid biosynthesis > acetyl-CoA carboxylation
Identifier: 5.1.3
Parent bin: Lipid metabolism > fatty acid biosynthesis
Child terms with annotated genes: Lipid metabolism > fatty acid biosynthesis > acetyl-CoA carboxylation > monomeric acetyl-CoA carboxylase (2); Lipid metabolism > fatty acid biosynthesis > acetyl-CoA carboxylation > polymeric acetyl-CoA carboxylase complex (18)
